MapMan bin: Protein homeostasis > autophagy > phagophore expansion > ATG12-ATG5-ATG16 conjugation system > regulatory factor (ATG16)
Species: Sequoiadendron giganteum
Database: MapMan bin assignment (PLAZA 5.0)
Identifier: 19.3.3.3.3
Parent bin: Protein homeostasis > autophagy > phagophore expansion > ATG12-ATG5-ATG16 conjugation system

Genes assigned to this bin (1):
- SEGI_39654
